Limnobacter_thiooxidans (zimmermann-kogadeeva-group/Practical_Metabolic_modelling): Vitamins and Cofactor Biosynthesis
Organism: Limnobacter thiooxidans
3 reactions and 4 genes.
The model file names no subsystems; reactions are grouped by the subsystem or pathway that their identifiers have in BiGG, VMH, KEGG or MetaCyc, so a group may be only a fragment of its pathway.

1. Acyl Carrier Protein Synthase (ACPS), EC 3.6.1.-
   CoA + H2O => 2 H+ + Pantetheine 4'-phosphate + Adenosine 3',5'-bisphosphate  (cytosol)
   Genes: contig_1_2214

2. Adenosylcobinamide-phosphate synthase (ADCPS1), EC 6.3.1.10
   Adenosyl-cobyric acid + 1-Aminopropan-2-ol + ATP => Adenosyl cobinamide + ADP + H+ + Phosphate  (cytosol)
   Genes: contig_1_1111 and contig_1_2816

3. Phosphopantothenate-cysteine ligase (PPNCL), EC 6.3.2.5
   D-4'-Phosphopantothenate + CTP + L-Cysteine => N-((R)-4-Phosphopantothenoyl)-L-cysteine + CDP + H+ + Phosphate  (cytosol)
   Genes: contig_1_1978

Genes: contig_1_2214, contig_1_1111, contig_1_2816, contig_1_1978